Organism: Beta vulgaris subsp. vulgaris
Source: MapMan bin assignment (MapMan store resource 534)

Genes assigned to this bin (1):
- bv_001880_tmuz

MapMan bin: Protein biosynthesis > organelle machinery > plastidial ribosome biogenesis > plastidial ribosome-associated proteins > ribosome biogenesis factor (CRASS)
Identifier: 17.6.2.4.3
Parent bin: Protein biosynthesis > organelle machinery > plastidial ribosome biogenesis > plastidial ribosome-associated proteins
